# Phytohormone action > jasmonic acid > conjugation and degradation > jasmonoyl-amino acid hydroxylase

Organism: Citrus clementina
Source: MapMan bin assignment (PLAZA 5.0)

Genes assigned to this bin (2):
- LOC18045934 (cytochrome P450 94B3)
- LOC18052609 (cytochrome P450 94B3)

Identifier: 11.7.3.4
Parent bin: Phytohormone action > jasmonic acid > conjugation and degradation
